Vesicle trafficking > post-Golgi trafficking > clathrin coated vesicle (CCV) machinery > AP-5 cargo adaptor complex
Musa acuminata, MapMan bin assignment (PLAZA 5.0)

Identifier: 22.3.1.6
Parent bin: Vesicle trafficking > post-Golgi trafficking > clathrin coated vesicle (CCV) machinery
Child terms with annotated genes: Vesicle trafficking > post-Golgi trafficking > clathrin coated vesicle (CCV) machinery > AP-5 cargo adaptor complex > large subunit zeta (AP5Z) (1); Vesicle trafficking > post-Golgi trafficking > clathrin coated vesicle (CCV) machinery > AP-5 cargo adaptor complex > large subunit beta (AP5B) (1); Vesicle trafficking > post-Golgi trafficking > clathrin coated vesicle (CCV) machinery > AP-5 cargo adaptor complex > medium subunit mu (AP5M) (1)

Vesicle trafficking > post-Golgi trafficking > clathrin coated vesicle (CCV) machinery > AP-5 cargo adaptor complex > large subunit zeta (AP5Z) (1):
Ma03_g24380

Vesicle trafficking > post-Golgi trafficking > clathrin coated vesicle (CCV) machinery > AP-5 cargo adaptor complex > large subunit beta (AP5B) (1):
Ma09_g20650

Vesicle trafficking > post-Golgi trafficking > clathrin coated vesicle (CCV) machinery > AP-5 cargo adaptor complex > medium subunit mu (AP5M) (1):
Ma08_g33420
